Organism: Salvia bowleyana
Source: MapMan bin assignment (PLAZA 5.0)

Genes assigned to this bin (1):
- SalBow8G5405

MapMan bin: Photosynthesis > photophosphorylation > photosystem II > assembly > assembly factor (HCF243)
Identifier: 1.1.1.3.6
Parent bin: Photosynthesis > photophosphorylation > photosystem II > assembly
